EMBL GEMs Myxococcus fulvus HW 1: Methylglyoxal Metabolism
Organism: Myxococcus fulvus HW 1
4 reactions and 7 genes.
The model file names no subsystems; reactions are grouped by the subsystem or pathway that their identifiers have in BiGG, VMH, KEGG or MetaCyc, so a group may be only a fragment of its pathway.

reaction | equation | compartment | EC | gene rule | PMID
MGSA: Methylglyoxal synthase | Dihydroxyacetone phosphate -> Methylglyoxal + Phosphate | cytosol | 4.2.3.3 | WP_043712736.1 (can also be spontaneous) | -
ALR2: Aldose reductase (methylglyoxal) | H+ + Methylglyoxal + NADPH -> Acetol + NADP+ | cytosol | 1.1.1.- | WP_013935725.1 or WP_013937889.1 | -
LGTHL: Lactoylglutathione lyase | Reduced glutathione + Methylglyoxal -> (R)-S-Lactoylglutathione | cytosol | 4.4.1.5 | WP_013936347.1 | -
GLYOX: Hydroxyacylglutathione hydrolase | H2O + (R)-S-Lactoylglutathione -> Reduced glutathione + H+ + D-Lactate | cytosol | 3.1.2.6 | WP_013936651.1 or WP_013938355.1 or WP_013939067.1 | -

Genes: WP_013935725.1, WP_013937889.1, WP_013936651.1, WP_013938355.1, WP_013939067.1, WP_013936347.1, WP_043712736.1